MapMan bin: Coenzyme metabolism > chlorophyll metabolism > chlorophyll homeostasis
Species: Aquilegia oxysepala
Database: MapMan bin assignment (PLAZA 5.0)
Identifier: 7.13.3
Parent bin: Coenzyme metabolism > chlorophyll metabolism
Child terms with annotated genes: Coenzyme metabolism > chlorophyll metabolism > chlorophyll homeostasis > regulatory factor (BCM) (1)

Coenzyme metabolism > chlorophyll metabolism > chlorophyll homeostasis > regulatory factor (BCM) (1):
Aqoxy3G02384
